Organism: Columbina picui. Proteins placed by automatic annotation (unreviewed entries).

Member: L-serine-phosphatidylethanolamine phosphatidyltransferase (EC 2.7.8.29). Genes: Ptdss1_1 (COLPIC_R04041, A0A7K4SDV3)
  a 1,2-diacyl-sn-glycero-3-phosphoethanolamine + L-serine = a 1,2-diacyl-sn-glycero-3-phospho-L-serine + ethanolamine [RHEA:27606]
  1-octadecanoyl-2-(4Z,7Z,10Z,13Z,16Z,19Z-docosahexaenoyl)-sn-glycero-3-phosphoethanolamine + L-serine = 1-octadecanoyl-2-(4Z,7Z,10Z,13Z,16Z,19Z-docosahexaenoyl)-sn-glycero-3-phosphoserine + ethanolamine [RHEA:41492]
  1-(1Z-octadecenyl)-2-(5Z,8Z,11Z,14Z- eicosatetraenoyl)-sn-glycero-3-phosphoethanolamine + L-serine = 1-(1Z-octadecenyl)-2-(5Z,8Z,11Z,14Z-eicosatetraenoyl)-sn-glycero-3-phospho-L-serine + ethanolamine [RHEA:41604]
  1-octadecanoyl-2-(5Z,8Z,11Z,14Z)-eicosatetraenoyl-sn-glycero-3-phosphoethanolamine + L-serine = 1-octadecanoyl-2-(5Z,8Z,11Z,14Z)-eicosatetraenoyl-sn-glycero-3-phosphoserine + ethanolamine [RHEA:41500]
  1-hexadecanoyl-2-(4Z,7Z,10Z,13Z,16Z,19Z-docosahexaenoyl)-sn-glycero-3-phosphoethanolamine + L-serine = 1-hexadecanoyl-2-(4Z,7Z,10Z,13Z,16Z,19Z-docosahexaenoyl)-sn-glycero-3-phosphoserine + ethanolamine [RHEA:41488]
  1-(1Z-octadecenyl)-2-(9Z-octadecenoyl)-sn-glycero-3-phosphoethanolamine + L-serine = 1-(1Z-octadecenyl)-2-(9Z-octadecenoyl)-sn-glycero-3-phospho-L-serine + ethanolamine [RHEA:41600]
  1-octadecanoyl-2-(9Z-octadecenoyl)-sn-glycero-3-phosphoethanolamine + L-serine = 1-octadecanoyl-2-(9Z-octadecenoyl)-sn-glycero-3-phospho-L-serine + ethanolamine [RHEA:40795]
  1-(1Z-octadecenyl)-2-(4Z,7Z,10Z,13Z,16Z,19Z-docosahexaenoyl)-sn-glycero-3-phosphoethanolamine + L-serine = 1-(1Z-octadecenyl)-2-(4Z,7Z,10Z,13Z,16Z,19Z-docosahexaenoyl)-sn-glycero-3-phospho-L-serine + ethanolamine [RHEA:41496]
  1-hexadecanoyl-2-(9Z-octadecenoyl)-sn-glycero-3-phosphoethanolamine + L-serine = 1-hexadecanoyl-2-(9Z-octadecenoyl)-sn-glycero-3-phospho-L-serine + ethanolamine [RHEA:41484]
Member: L-serine-phosphatidylethanolamine phosphatidyltransferase (EC 2.7.8.29). Genes: Ptdss1_0 (COLPIC_R10273, A0A7K4RSJ2)
  a 1,2-diacyl-sn-glycero-3-phosphoethanolamine + L-serine = a 1,2-diacyl-sn-glycero-3-phospho-L-serine + ethanolamine [RHEA:27606]
  a 1,2-diacyl-sn-glycero-3-phosphocholine + L-serine = a 1,2-diacyl-sn-glycero-3-phospho-L-serine + choline [RHEA:45088]

Pathway: phosphatidylserine biosynthesis (phospholipid metabolism) in Columbina picui.
